MapMan bin: RNA biosynthesis > transcriptional regulation > transcription factor (ARID)
Species: Aegilops tauschii
Database: MapMan bin assignment (PLAZA 5.0)
Identifier: 15.5.25
Parent bin: RNA biosynthesis > transcriptional regulation

Genes assigned to this bin (4):
AET2Gv20547400, AET1Gv20366600, AET6Gv20704000, AET0Gv20007100
